One subsystem of KBase model GCF_001686985.1, a genome-scale metabolic model of Mesorhizobium amorphae CCNWGS0123: 17 reactions and 20 genes.
The model file names no subsystems; reactions are grouped by the subsystem or pathway that their identifiers have in BiGG, VMH, KEGG or MetaCyc, so a group may be only a fragment of its pathway.

1. (S)-3-Hydroxyhexadecanoyl-CoA:NAD+ oxidoreductase, EC 1.1.1.211, 1.1.1.35
   NAD + (S)-3-Hydroxyhexadecanoyl-CoA <=> NADH + H+ + 3-Oxopalmitoyl-CoA  (cytosol)
   Genes: A6B35_RS06110 and A6B35_RS32845 and A6B35_RS29620 and A6B35_RS02930 and A6B35_RS22795 and A6B35_RS07920
   KEGG R04737

2. myristoyl-CoA:acetylCoA C-myristoyltransferase, EC 2.3.1.155, 2.3.1.16
   Acetyl-CoA + Myristoyl-CoA <=> CoA + 3-Oxopalmitoyl-CoA  (cytosol)
   Genes: A6B35_RS12395 and A6B35_RS07915
   KEGG R03991

3. Hexanoyl-CoA:acetyl-CoA C-acyltransferase, EC 2.3.1.16
   Acetyl-CoA + Hexanoyl-CoA <=> CoA + 3-Oxooctanoyl-CoA  (cytosol)
   Genes: A6B35_RS12395 and A6B35_RS07915
   KEGG R04747

4. (S)-Hydroxyoctanoyl-CoA:NAD+ oxidoreductase, EC 1.1.1.211, 1.1.1.35
   NAD + (S)-Hydroxyoctanoyl-CoA <=> NADH + H+ + 3-Oxooctanoyl-CoA  (cytosol)
   Genes: A6B35_RS06110 and A6B35_RS32845 and A6B35_RS02930 and A6B35_RS29620 and A6B35_RS22795 and A6B35_RS07920
   KEGG R04745

5. (S)-Hydroxydecanoyl-CoA hydro-lyase, EC 4.2.1.17, 4.2.1.74
   (S)-Hydroxydecanoyl-CoA <=> H2O + (2E)-Decenoyl-CoA  (cytosol)
   Genes: A6B35_RS33340 and A6B35_RS11730 and A6B35_RS32845 and A6B35_RS33725 and A6B35_RS15680 and A6B35_RS02930 and A6B35_RS17430 and A6B35_RS33350 and A6B35_RS33715 and A6B35_RS07195 and A6B35_RS33610
   KEGG R04744

6. (S)-3-Hydroxydodecanoyl-CoA hydro-lyase, EC 4.2.1.17, 4.2.1.74
   (S)-3-Hydroxydodecanoyl-CoA <=> H2O + (2E)-Dodecenoyl-CoA  (cytosol)
   Genes: A6B35_RS11730 and A6B35_RS33340 and A6B35_RS32845 and A6B35_RS33725 and A6B35_RS15680 and A6B35_RS02930 and A6B35_RS17430 and A6B35_RS33350 and A6B35_RS33715 and A6B35_RS07195 and A6B35_RS33610
   KEGG R04170

7. (S)-3-Hydroxytetradecanoyl-CoA:NAD+ oxidoreductase, EC 1.1.1.211, 1.1.1.35
   NAD + (S)-3-Hydroxytetradecanoyl-CoA <=> NADH + H+ + 3-Oxotetradecanoyl-CoA  (cytosol)
   Genes: A6B35_RS06110 and A6B35_RS32845 and A6B35_RS29620 and A6B35_RS02930 and A6B35_RS22795 and A6B35_RS07920
   KEGG R04739

8. Lauroyl-CoA:acetyl-CoA C-acyltransferase, EC 2.3.1.16
   Acetyl-CoA + Lauroyl-CoA <=> CoA + 3-Oxotetradecanoyl-CoA  (cytosol)
   Genes: A6B35_RS12395 and A6B35_RS07915
   KEGG R03858

9. (S)-3-Hydroxyhexadecanoyl-CoA hydro-lyase, EC 4.2.1.17, 4.2.1.74
   (S)-3-Hydroxyhexadecanoyl-CoA <=> H2O + (2E)-Hexadecenoyl-CoA  (cytosol)
   Genes: A6B35_RS33340 and A6B35_RS11730 and A6B35_RS32845 and A6B35_RS33725 and A6B35_RS15680 and A6B35_RS17430 and A6B35_RS02930 and A6B35_RS33350 and A6B35_RS33715 and A6B35_RS07195 and A6B35_RS33610
   KEGG R04738

10. (S)-Hydroxydecanoyl-CoA:NAD+ oxidoreductase, EC 1.1.1.211, 1.1.1.35
   NAD + (S)-Hydroxydecanoyl-CoA <=> NADH + H+ + 3-Oxodecanoyl-CoA  (cytosol)
   Genes: A6B35_RS06110 and A6B35_RS32845 and A6B35_RS02930 and A6B35_RS29620 and A6B35_RS22795 and A6B35_RS07920
   KEGG R04743

11. Octanoyl-CoA:acetyl-CoA C-acyltransferase, EC 2.3.1.16
   Acetyl-CoA + Octanoyl-CoA <=> CoA + 3-Oxodecanoyl-CoA  (cytosol)
   Genes: A6B35_RS12395 and A6B35_RS07915
   KEGG R03778

12. (S)-Hydroxyoctanoyl-CoA hydro-lyase, EC 4.2.1.17, 4.2.1.74
   (S)-Hydroxyoctanoyl-CoA <=> H2O + (2E)-Octenoyl-CoA  (cytosol)
   Genes: A6B35_RS33340 and A6B35_RS11730 and A6B35_RS32845 and A6B35_RS33725 and A6B35_RS15680 and A6B35_RS17430 and A6B35_RS02930 and A6B35_RS33350 and A6B35_RS33715 and A6B35_RS07195 and A6B35_RS33610
   KEGG R04746

13. Decanoyl-CoA:acetyl-CoA C-acyltransferase, EC 2.3.1.16
   Acetyl-CoA + Decanoyl-CoA <=> CoA + 3-Oxododecanoyl-CoA  (cytosol)
   Genes: A6B35_RS12395 and A6B35_RS07915
   KEGG R04742

14. (S)-3-Hydroxydodecanoyl-CoA:NAD+ oxidoreductase, EC 1.1.1.211, 1.1.1.35
   NAD + (S)-3-Hydroxydodecanoyl-CoA <=> NADH + H+ + 3-Oxododecanoyl-CoA  (cytosol)
   Genes: A6B35_RS06110 and A6B35_RS32845 and A6B35_RS02930 and A6B35_RS29620 and A6B35_RS22795 and A6B35_RS07920
   KEGG R04741

15. (S)-Hydroxyhexanoyl-CoA:NAD+ oxidoreductase, EC 1.1.1.211, 1.1.1.35
   NAD + (S)-Hydroxyhexanoyl-CoA <=> NADH + H+ + 3-Oxohexanoyl-CoA  (cytosol)
   Genes: A6B35_RS06110 and A6B35_RS32845 and A6B35_RS02930 and A6B35_RS29620 and A6B35_RS22795 and A6B35_RS07920
   KEGG R04748

16. butanoyl-CoA:acetyl-CoA C-butanoyltransferase, EC 2.3.1.16, 2.3.1.9
   Acetyl-CoA + Butyryl-CoA <=> CoA + 3-Oxohexanoyl-CoA  (cytosol)
   Genes: (A6B35_RS12395 and A6B35_RS07915) or (A6B35_RS32850 and A6B35_RS23680 and A6B35_RS01750 and A6B35_RS07915)
   KEGG R01177

17. (S)-3-Hydroxytetradecanoyl-CoA hydro-lyase, EC 4.2.1.17, 4.2.1.74
   (S)-3-Hydroxytetradecanoyl-CoA <=> H2O + (2E)-Tetradecenoyl-CoA  (cytosol)
   Genes: A6B35_RS11730 and A6B35_RS33340 and A6B35_RS32845 and A6B35_RS33725 and A6B35_RS15680 and A6B35_RS17430 and A6B35_RS02930 and A6B35_RS33350 and A6B35_RS33715 and A6B35_RS07195 and A6B35_RS33610
   KEGG R04740

Genes: A6B35_RS06110, A6B35_RS32845, A6B35_RS29620, A6B35_RS02930, A6B35_RS22795, A6B35_RS07920, A6B35_RS12395, A6B35_RS07915, A6B35_RS33340, A6B35_RS11730, A6B35_RS33725, A6B35_RS15680, A6B35_RS17430, A6B35_RS33350, A6B35_RS33715, A6B35_RS07195, A6B35_RS33610, A6B35_RS32850, A6B35_RS23680, A6B35_RS01750

Subsystem: Fatty acid elongation